RNA processing > organelle machinery > pre-RNA splicing > plastidial RNA splicing > splicing factor (PDM3)
Glycine max, MapMan bin assignment (MapMan store resource 533)

Identifier: 16.6.1.1.21
Parent bin: RNA processing > organelle machinery > pre-RNA splicing > plastidial RNA splicing

Genes assigned to this bin (2):
- LOC100782934 (pentatricopeptide repeat-containing protein At5g39980, chloroplastic)
- LOC100784025 (pentatricopeptide repeat-containing protein At5g39980, chloroplastic)
